One subsystem of EMBL GEMs Desulfovibrio fairfieldensis CCUG 45958, a genome-scale metabolic model of Desulfovibrio fairfieldensis CCUG 45958: 9 reactions and 8 genes.
The model file names no subsystems; reactions are grouped by the subsystem or pathway that their identifiers have in BiGG, VMH, KEGG or MetaCyc, so a group may be only a fragment of its pathway.

reaction | equation | compartment | EC | gene rule | PMID
Futalosine synthase | Chorismate + H+ + IMP + Phosphoenolpyruvate → CO2 + 2 Phosphate + Pyruvate + Futalosine | cytosol | - | WP_062251625.1 | -
Futalosine hydrolase | H2O + Futalosine → Hypoxanthine + De-hypoxanthine futalosine | cytosol | 3.2.2.26 | WP_062251226.1 | -
Dehypoxanthinylfutalosine cyclase | 2 S-Adenosyl-L-methionine + 2 Flavodoxin reduced + De-hypoxanthine futalosine → 2 5'-Deoxyadenosine + 2 Flavodoxin semi oxidized + 2 L-Methionine + Cyclic de-hypoxanthine futalosine | cytosol | - | WP_062251626.1 or WP_062251627.1 | -
1,4-dihydroxy-6-naphthoate synthase | Cyclic de-hypoxanthine futalosine → 1,4-Dihydroxy-2-naphthoate + D-Glyceraldehyde | cytosol | - | WP_062251628.1 | -
Hydroxymethylpyrimidine kinase (CTP) | 4-Amino-5-hydroxymethyl-2-methylpyrimidine + CTP → 4-Amino-2-methyl-5-phosphomethylpyrimidine + CDP + H+ | cytosol | - | WP_062251529.1 | -
Hydroxymethylpyrimidine kinase (UTP) | 4-Amino-5-hydroxymethyl-2-methylpyrimidine + UTP → 4-Amino-2-methyl-5-phosphomethylpyrimidine + H+ + UDP | cytosol | - | WP_062251529.1 | -
Hydroxymethylpyrimidine kinase (GTP) | 4-Amino-5-hydroxymethyl-2-methylpyrimidine + GTP → 4-Amino-2-methyl-5-phosphomethylpyrimidine + GDP + H+ | cytosol | - | WP_062251529.1 | -
2C-methyl-D-erythritol 2,4 cyclodiphosphate dehydratase | 2-C-methyl-D-erythritol 2,4-cyclodiphosphate + H+ + Ferredoxin (reduced form 4:2) → 1-hydroxy-2-methyl-2-(E)-butenyl 4-diphosphate + H2O + Ferredoxin (oxidized form 4:2) | cytosol | - | WP_062252006.1 | -
Phosphopantothenate-cysteine ligase | D-4'-Phosphopantothenate + CTP + L-Cysteine → N-((R)-4-Phosphopantothenoyl)-L-cysteine + CDP + H+ + Phosphate | cytosol | 6.3.2.5 | WP_062254946.1 | -

Genes: WP_062251628.1, WP_062251626.1, WP_062251627.1, WP_062251226.1, WP_062251625.1, WP_062251529.1, WP_062252006.1, WP_062254946.1

Subsystem: Vitamins and Cofactor Biosynthesis